Organism: Chitinophaga agrisoli. Proteins placed by automatic annotation (unreviewed entries).

Sub-pathway: phenylpyruvate from prephenate
Step 1 of 1: prephenate dehydratase (EC 4.2.1.51). Genes: F0L74_18640 (A0A5B2VUW7)
  prephenate + H(+) = 3-phenylpyruvate + CO2 + H2O [RHEA:21648]

Pathway: L-phenylalanine biosynthesis (amino-acid biosynthesis) in Chitinophaga agrisoli.
